A KEGG organism pathway
Organism: Rhincodon typus (whale shark) (Eukaryotes > Animals > other Vertebrates > Cartilaginous fishes)
Projected from a reference pathway through KEGG orthologs, so not all of it need apply to this organism.

Interactions and regulation (reference wiring, genes placed by orthology):
  ptch1/ptch2 inhibits smo.
  gpr161b/109919525 [GPR161] activates 3',5'-Cyclic AMP.
  3',5'-Cyclic AMP activates prkacba/109910402 [PKA].
  prkacba/109910402 [PKA] binds csnk1a1 group (csnk1a1, 109912502 [CSNK1G], 109934754 [CSNK1G], 109913713 [CSNK1D], 109935778 [CSNK1E]) and gsk3ba.
  prkacba/109910402 [PKA] activates 109923305 [GLI3] by phosphorylation.
  109923305 [GLI3] binds sufu and kif7.
  The complex of arrb1/109913604 [ARRB]/109925864 [ARRB] + kif3a activates 109923305 [GLI3].
  kif3a binds arrb1/109913604 [ARRB]/109925864 [ARRB].
  arrb1/109913604 [ARRB]/109925864 [ARRB] binds gpr161b/109919525 [GPR161].
  hhip inhibits shha/109915863 [IHH].
  shha/109915863 [IHH] activates ptch1/ptch2 and cdon group (cdon, 109919271 [GAS1], 109914792 [GAS1], 109917117 [LRP2]).
  ptch1/ptch2 binds cdon group.
  109913757 [MGRN1] inhibits smo.
  109927406 [EVC2] binds smo.
  smo inhibits prkacba/109910402 [PKA].
  smo binds arrb1/109913604 [ARRB]/109925864 [ARRB].
  grk3 binds csnk1a1 group.
  grk3 activates smo.
  csnk1a1 group activates smo by phosphorylation.
  109923305 [GLI3] represses expression of 109923305 [GLI3], ptch1/ptch2, hhip, ccnd1/109925537 [CCND1]/109931888 [CCND2] and 109930204 [BCL2].
  cul1b binds 109915133 [FBXW1_11]/109920037 [FBXW1_11].
  The complex of cul1b + 109915133 [FBXW1_11]/109920037 [FBXW1_11] ubiquitinates 109923305 [GLI3].
  109934829 [SMURF] ubiquitinates ptch1/ptch2.
  The complex of 109918076 [CUL3] + spopla/109929183 [SPOP] ubiquitinates sufu.
  109918076 [CUL3] binds spopla/109929183 [SPOP].
  The complex of spopla/109929183 [SPOP] + 109918076 [CUL3] ubiquitinates 109923305 [GLI3].
  109923305 [GLI3] induces expression of 109923305 [GLI3], ptch1/ptch2, hhip, ccnd1/109925537 [CCND1]/109931888 [CCND2] and 109930204 [BCL2].

Genes:
  ptch1 (109910728): protein patched homolog 1 [K06225]
  ptch2 (109919118): protein patched homolog 1 [K11101]
  smo (109931227): smoothened homolog [K06226]
  gpr161b (109920314): G-protein coupled receptor 161 isoform X1 [K08439]
  109919525: G-protein coupled receptor 161-like [K08439]
  109910402: cAMP-dependent protein kinase catalytic subunit alpha-like isoform X1 [K04345; EC 2.7.11.11]
  prkacba (109937447): protein kinase, cAMP-dependent, catalytic, beta a isoform X1 [K04345; EC 2.7.11.11]
  csnk1a1 (109918708): casein kinase I isoform X2 [K08957; EC 2.7.11.1]
  109912502: casein kinase I isoform X1 [K08958; EC 2.7.11.1]
  109934754: casein kinase I-like isoform X1 [K08958; EC 2.7.11.1]
  109913713: casein kinase I isoform X1 [K08959; EC 2.7.11.1]
  109935778: casein kinase I [K08960; EC 2.7.11.1]
  gsk3ba (109910841): glycogen synthase kinase-3 beta [K03083; EC 2.7.11.26]
  109923305: transcriptional activator GLI3-like isoform X2 [K06230]
  sufu (109911580): suppressor of fused homolog [K06229]
  kif7 (109927090): kinesin-like protein kif7 [K18806]
  hhip (109913138): hedgehog-interacting protein [K06231]
  ccnd1 (109919627): G1/S-specific cyclin-D1 [K04503]
  109925537: G1/S-specific cyclin-D1-like [K04503]
  109931888: G1/S-specific cyclin-D2-like [K10151]
  109930204: apoptosis regulator Bcl-2-like isoform X2 [K02161]
  cul1b (109916300): cullin-1b [K03347]
  109915133: F-box/WD repeat-containing protein 11 isoform X1 [K03362]
  109920037: beta-TrCP isoform X1 [K03362]
  hhatla (109918648): hedgehog acyltransferase like, a [K24679]
  shha (109923465): sonic hedgehog protein A [K11988]
  109915863: indian hedgehog protein [K11989]
  cdon (109912548): cell adhesion molecule-related/down-regulated by oncogenes isoform X1 [K20033]
  109919271: growth arrest-specific protein 1-like [K06232]
  109914792: growth arrest-specific protein 1-like isoform X1 [K06232]
  109917117: low-density lipoprotein receptor-related protein 2-like [K06233]
  109913757: E3 ubiquitin-protein ligase MGRN1-like isoform X1 [K10604; EC 2.3.2.27]
  109934829: E3 ubiquitin-protein ligase SMURF2 [K04678; EC 2.3.2.26]
  grk3 (109914938): beta-adrenergic receptor kinase 2 [K00910; EC 2.7.11.15]
  109927406: limbin isoform X1 [K19608]
  109913604: S-arrestin-like [K04439]
  arrb1 (109916453): beta-arrestin-1 [K04439]
  109925864: arrestin red cell isoform X1 [K04439]
  kif3a (109927707): kinesin-like protein KIF3A [K10394]
  109918076: cullin-3 [K03869]
  109929183: speckle-type POZ protein [K10523]
  spopla (109936812): speckle-type POZ protein-like A [K10523]

Compounds on the reference map, across all species:
3',5'-Cyclic AMP

Name of this pathway: Hedgehog signaling pathway - Rhincodon typus (whale shark)
KEGG pathway rtp04340
Class: Environmental Information Processing > Signal transduction

The Hedgehog (Hh) signaling pathway has numerous roles in the control of cell proliferation, tissue patterning, stem cell maintenance and development. The primary cilium is an important center for transduction of the Hedgehog signal in vertebrates. In Hh's absence, the Ptch receptor localizes to the cilium, where it inhibits Smo activation. Gli proteins are phosphorylated by PKA, CKI and GSK3B and partially degraded into truncated Gli repressor form (GliR) that suppresses Hh target gene transcription in the nucleus. In Hh's presence, Ptch disappears from the cilium, and activated Smo contributes to the translocation of the protein complex Gli, Sufu, Kif7 to ciliary tip, where Gli dissociates from the negative regulator Sufu. The production of Gli activator form (GliA) occurs and the increased nuclear accumulation of GliA results in activation transcription of Hh target genes.

Related pathways:
  Ubiquitin mediated proteolysis
